A KEGG organism pathway
Organism: Massilia endophytica (Prokaryotes > Bacteria > Betaproteobacteria > Massilia)
Derived from the reference map by orthology, which does not show that the pathway is active here.

## Reaction sequence 1 (genes listed for only part of it)
1) 5-Phospho-alpha-D-ribose 1-diphosphate <=> 1-(5-Phospho-D-ribosyl)-ATP. 1-(5-Phospho-D-ribosyl)-ATP + Diphosphate <=> ATP + 5-Phospho-alpha-D-ribose 1-diphosphate (R01071, EC 2.4.2.17). Catalysed by ATP phosphoribosyltransferase: hisG (LSQ66_22645); ATP phosphoribosyltransferase regulatory subunit: LSQ66_13800.
2) 1-(5-Phospho-D-ribosyl)-ATP => Phosphoribosyl-AMP. 1-(5-Phospho-D-ribosyl)-ATP + H2O <=> Phosphoribosyl-AMP + Diphosphate (R04035, EC 3.6.1.31). Catalysed by phosphoribosyl-ATP pyrophosphohydrolase: LSQ66_22690.
3) Phosphoribosyl-AMP => 5-(5-Phospho-D-ribosylaminoformimino)-1-(5-phosphoribosyl)-imidazole-4-carboxamide. Phosphoribosyl-AMP + H2O <=> 5-(5-Phospho-D-ribosylaminoformimino)-1-(5-phosphoribosyl)-imidazole-4-carboxamide (R04037, EC 3.5.4.19). Catalysed by phosphoribosyl-AMP cyclohydrolase: hisI (LSQ66_22685).
4) 5-(5-Phospho-D-ribosylaminoformimino)-1-(5-phosphoribosyl)-imidazole-4-carboxamide <=> N-(5'-Phospho-D-1'-ribulosylformimino)-5-amino-1-(5''-phospho-D-ribosyl)-4-imidazolecarboxamide (R04640, EC 5.3.1.16). Catalysed by phosphoribosylformimino-5-aminoimidazole carboxamide ribotide isomerase: hisA (LSQ66_22675).
5) N-(5'-Phospho-D-1'-ribulosylformimino)-5-amino-1-(5''-phospho-D-ribosyl)-4-imidazolecarboxamide => D-erythro-1-(Imidazol-4-yl)glycerol 3-phosphate. N-(5'-Phospho-D-1'-ribulosylformimino)-5-amino-1-(5''-phospho-D-ribosyl)-4-imidazolecarboxamide + L-Glutamine <=> D-erythro-1-(Imidazol-4-yl)glycerol 3-phosphate + 1-(5'-Phosphoribosyl)-5-amino-4-imidazolecarboxamide + L-Glutamate (R04558, EC 4.3.2.10). Catalysed by imidazole glycerol-phosphate synthase subunit HisF: hisF (LSQ66_22680); imidazole glycerol-phosphate synthase subunit HisH: hisH (LSQ66_22670).
6) D-erythro-1-(Imidazol-4-yl)glycerol 3-phosphate => 3-(Imidazol-4-yl)-2-oxopropyl phosphate. D-erythro-1-(Imidazol-4-yl)glycerol 3-phosphate <=> 3-(Imidazol-4-yl)-2-oxopropyl phosphate + H2O (R03457, EC 4.2.1.19). Catalysed by imidazoleglycerol-phosphate dehydratase: hisB (LSQ66_22665).
7) 3-(Imidazol-4-yl)-2-oxopropyl phosphate <=> L-Histidinol phosphate. L-Histidinol phosphate + 2-Oxoglutarate <=> 3-(Imidazol-4-yl)-2-oxopropyl phosphate + L-Glutamate (R03243, EC 2.6.1.9). Catalysed by histidinol-phosphate aminotransferase: hisC (LSQ66_03460), hisC (LSQ66_22660).
8) L-Histidinol phosphate => L-Histidinol. Reaction R03013. No gene is listed for this step.
9) L-Histidinol => L-Histidinal. L-Histidinol + NAD+ <=> L-Histidinal + NADH + H+ (R03012, EC 1.1.1.23). Catalysed by histidinol dehydrogenase: hisD (LSQ66_22650).
10) L-Histidinal => L-Histidine. L-Histidinal + H2O + NAD+ <=> L-Histidine + NADH + H+ (R01163, EC 1.1.1.23). Catalysed by histidinol dehydrogenase: hisD.

## Reaction sequence 2
1) L-Histidine => Urocanate. L-Histidine <=> Urocanate + Ammonia (R01168, EC 4.3.1.3). Catalysed by histidine ammonia-lyase: hutH (LSQ66_18450).
2) Urocanate => 4-Imidazolone-5-propanoate. 4-Imidazolone-5-propanoate <=> Urocanate + H2O (R02914, EC 4.2.1.49). Catalysed by urocanate hydratase: LSQ66_18455.
3) 4-Imidazolone-5-propanoate => N-Formimino-L-glutamate. 4-Imidazolone-5-propanoate + H2O <=> N-Formimino-L-glutamate (R02288, EC 3.5.2.7). Catalysed by imidazolonepropionase: hutI (LSQ66_18430).
4) N-Formimino-L-glutamate => N-Formyl-L-glutamate. N-Formimino-L-glutamate + H2O <=> N-Formyl-L-glutamate + Ammonia (R02286, EC 3.5.3.13). Catalysed by formimidoylglutamate deiminase: LSQ66_18440.
5) N-Formyl-L-glutamate => L-Glutamate. N-Formyl-L-glutamate + H2O <=> Formate + L-Glutamate (R00525, EC 3.5.1.68). Catalysed by N-formylglutamate deformylase: hutG (LSQ66_18445).

## Further reactions
L-Histidine => Hercynine. L-Histidine + 3 S-Adenosyl-L-methionine + H+ <=> Hercynine + 3 S-Adenosyl-L-homocysteine (R01169, EC 2.1.1.44). Catalysed by L-histidine Nalpha-methyltransferase: egtD (LSQ66_06045).
Imidazole-4-acetaldehyde => Imidazole-4-acetate. Imidazole-4-acetaldehyde + NAD+ + H2O <=> Imidazole-4-acetate + NADH + H+ (R04065, EC 1.2.1.3). Catalysed by aldehyde dehydrogenase (NAD+): LSQ66_01920.

The pathway described above: Histidine metabolism - Massilia endophytica
KEGG pathway meny00340
Class: Metabolism > Amino acid metabolism

## Modules complete in this genome
Histidine biosynthesis, PRPP => histidine (M00026)
Histidine degradation, histidine => N-formiminoglutamate => glutamate (M00045)
